16bestgem Ectocarpus fasciculatus MALE: L-asparagine degradation III (mammalian)
Organism: Ectocarpus fasciculatus
3 reactions and 10 genes.

1. N4-(beta-N-Acetyl-D-glucosaminyl)-L-asparagine amidohydrolase (3.5.1.26-RXN)
   N4-(β-N-acetyl-D-glucosaminyl)-L-asparagine + H2O → H+ + N-acetyl-β-glucosaminylamine + L-aspartate  (cytosol)
   Genes: (E_fasciculatus_M_contig23_7727_1) or (E_fasciculatus_M_contig31_10400_1)

2. L-Aspartate:2-oxoglutarate aminotransferase (ASPAMINOTRANS-RXN)
   L-aspartate + 2-oxoglutarate ⇌ oxaloacetate + L-glutamate  (cytosol)
   Genes: (E_fasciculatus_M_contig90_18581_1) or (E_fasciculatus_M_contig34_11072_1) or (E_fasciculatus_M_contig7_16598_1) or (E_fasciculatus_M_contig100_745_1) or (E_fasciculatus_M_contig293_9687_1) or (E_fasciculatus_M_contig126_2416_1)

3. L-Asparagine amidohydrolase (ASPARAGHYD-RXN)
   L-asparagine + H2O → L-aspartate + ammonium  (cytosol)
   Genes: (E_fasciculatus_M_contig13_2605_1) or (E_fasciculatus_M_contig31_10400_1) or (E_fasciculatus_M_contig437_13105_1)